S-adenosyl-L-methionine biosynthesis in Pseudotamlana haliotis

Class: Amino-acid biosynthesis. Proteins placed by automatic annotation (unreviewed entries).

Sub-pathway: S-adenosyl-L-methionine from L-methionine
Step 1 of 1: methionine adenosyltransferase (EC 2.5.1.6). Genes: metK (F6U93_06815, A0A6N6MI25)
  L-methionine + ATP + H2O = S-adenosyl-L-methionine + phosphate + diphosphate [RHEA:21080]
